Organism: Plasmodium yoelii 17X. Proteins placed by automatic annotation (unreviewed entries).

Member: glutamate synthase (NADH) (EC 1.4.1.14). Genes: YYC_03191 (V7PN95)
  2 L-glutamate + NAD(+) = L-glutamine + 2-oxoglutarate + NADH + H(+) [RHEA:13753]

Pathway: nitrogen metabolism (energy metabolism) in Plasmodium yoelii 17X.
